CMP-3-deoxy-D-manno-octulosonate biosynthesis in Phreatobacter cathodiphilus

Class: Nucleotide-sugar biosynthesis. Proteins placed by automatic annotation (unreviewed entries).

Sub-pathway: CMP-3-deoxy-D-manno-octulosonate from 3-deoxy-D-manno-octulosonate and CTP
Step 1 of 1: 3-deoxy-manno-octulosonate cytidylyltransferase (EC 2.7.7.38). Genes: kdsB (C6569_16500, A0A2S0NEN2)
  3-deoxy-alpha-D-manno-oct-2-ulosonate + CTP = CMP-3-deoxy-beta-D-manno-octulosonate + diphosphate [RHEA:23448]
